Organism: Triticum dicoccoides

Inferred computationally, by protein orthology, from the curated rice pathway; names of forms and residue numbers follow that pathway's proteins.

Steps (the source gives no order):

Step 1. Branched-chain amino acid aminotransferase
Reaction: 2OG + L-Val → KIV + L-Glu
Compartment: cytosol
Catalyst: branched-chain-amino-acid transaminase, branched-chain-amino-acid:2-oxoglutarate transaminase activity (EC 2.6.1.42)
Where:
  2OG = 2-oxoglutarate(2-)
  L-Val = L-valine zwitterion
  KIV = 3-methyl-2-oxobutanoate
  L-Glu = L-glutamate(1-)
  branched-chain-amino-acid transaminase = any of Homologues of cytokinin-O-glucosyltransferase 2 (LOC_OS04G25800.1), Homologues of aminotransferase domain containing protein (LOC_OS04G47190.1), Homologues of aminotransferase domain containing protein (LOC_OS03G01600.1)
  Homologues of cytokinin-O-glucosyltransferase 2 (LOC_OS04G25800.1) = any of LOC119274910, TRIDC1BG036900
  Homologues of aminotransferase domain containing protein (LOC_OS04G47190.1) = any of LOC119356096, TRIDC2BG061950
  Homologues of aminotransferase domain containing protein (LOC_OS03G01600.1) = any of LOC119292152, LOC119304243
Follows, from another pathway: dihydroxy-acid dehydratase

Step 2. Pantoate--beta-alanine ligase
Reaction: L-pantoate + b-Ala + ATP → PanK + PPi + AMP
Compartment: cytosol
Catalyst: Homologues of pantoate--beta-alanine ligase (LOC_OS03G63490.1), pantoate-beta-alanine ligase activity (EC 6.3.2.1)
Where:
  L-pantoate = (R)-pantoate
  b-Ala = beta-alanine zwitterion
  PanK = (R)-pantothenate
  Homologues of pantoate--beta-alanine ligase (LOC_OS03G63490.1) = any of LOC119312902, TRIDC4AG049580
Leads on, in another pathway, to: Pantothenate kinase

Participating genes (8): LOC119274910, LOC119292152, LOC119304243, LOC119312902, LOC119356096, TRIDC1BG036900, TRIDC2BG061950, TRIDC4AG049580

These steps make up the pathway: Pantothenate biosynthesis II
Plant Reactome R-TDI-1119544; GO: pantothenate biosynthetic process (GO:0015940)

Parent pathway: Cofactor biosyntheses